A KEGG organism pathway
Organism: Martelella lutilitoris (Prokaryotes > Bacteria > Alphaproteobacteria > Martelella)
Derived from the reference map by orthology, which does not show that the pathway is active here.

## Reaction sequence 1
1. Phosphoenolpyruvate + D-Erythrose 4-phosphate => 2-Dehydro-3-deoxy-D-arabino-heptonate 7-phosphate. Phosphoenolpyruvate + D-Erythrose 4-phosphate + H2O <=> 2-Dehydro-3-deoxy-D-arabino-heptonate 7-phosphate + Orthophosphate (R01826, EC 2.5.1.54). Catalysed by 3-deoxy-7-phosphoheptulonate synthase: JET14_11705.
2. 2-Dehydro-3-deoxy-D-arabino-heptonate 7-phosphate => 3-Dehydroquinate. 2-Dehydro-3-deoxy-D-arabino-heptonate 7-phosphate <=> 3-Dehydroquinate + Orthophosphate (R03083, EC 4.2.3.4). Catalysed by 3-dehydroquinate synthase: JET14_02590.
3. 3-Dehydroquinate <=> 3-Dehydroshikimate. 3-Dehydroquinate <=> 3-Dehydroshikimate + H2O (R03084, EC 4.2.1.10). Catalysed by 3-dehydroquinate dehydratase II: aroQ (JET14_06615).
4. 3-Dehydroshikimate <=> Shikimate. Shikimate + NADP+ <=> 3-Dehydroshikimate + NADPH + H+ (R02413, EC 1.1.1.25). Catalysed by shikimate dehydrogenase: JET14_00220.
5. Shikimate => Shikimate 3-phosphate. ATP + Shikimate <=> ADP + Shikimate 3-phosphate (R02412, EC 2.7.1.71). Catalysed by shikimate kinase: JET14_02595.
6. Shikimate 3-phosphate <=> 5-O-(1-Carboxyvinyl)-3-phosphoshikimate. Phosphoenolpyruvate + Shikimate 3-phosphate <=> Orthophosphate + 5-O-(1-Carboxyvinyl)-3-phosphoshikimate (R03460, EC 2.5.1.19). Catalysed by 3-phosphoshikimate 1-carboxyvinyltransferase: aroA (JET14_01840).
7. 5-O-(1-Carboxyvinyl)-3-phosphoshikimate => Chorismate. 5-O-(1-Carboxyvinyl)-3-phosphoshikimate <=> Chorismate + Orthophosphate (R01714, EC 4.2.3.5). Catalysed by chorismate synthase: aroC (JET14_06310).

## Reaction sequence 2
1. Chorismate => Anthranilate. Chorismate + Ammonia <=> Anthranilate + Pyruvate + H2O (R00985, EC 4.1.3.27). Catalysed by anthranilate synthase: JET14_03140. Alternatively: Chorismate + L-Glutamine <=> Anthranilate + Pyruvate + L-Glutamate (R00986, EC 4.1.3.27). Catalysed by anthranilate synthase: JET14_03140.
2. Anthranilate <=> N-(5-Phospho-D-ribosyl)anthranilate. N-(5-Phospho-D-ribosyl)anthranilate + Diphosphate <=> Anthranilate + 5-Phospho-alpha-D-ribose 1-diphosphate (R01073, EC 2.4.2.18). Catalysed by anthranilate phosphoribosyltransferase: trpD (JET14_09880).
3. N-(5-Phospho-D-ribosyl)anthranilate <=> 1-(2-Carboxyphenylamino)-1-deoxy-D-ribulose 5-phosphate (R03509, EC 5.3.1.24). Catalysed by phosphoribosylanthranilate isomerase: JET14_00135.
4. 1-(2-Carboxyphenylamino)-1-deoxy-D-ribulose 5-phosphate <=> Indoleglycerol phosphate. 1-(2-Carboxyphenylamino)-1-deoxy-D-ribulose 5-phosphate <=> Indoleglycerol phosphate + CO2 + H2O (R03508, EC 4.1.1.48). Catalysed by indole-3-glycerol phosphate synthase: trpC (JET14_09885).
5. Indoleglycerol phosphate <=> L-Tryptophan. L-Serine + Indoleglycerol phosphate <=> L-Tryptophan + D-Glyceraldehyde 3-phosphate + H2O (R02722, EC 4.2.1.20). Catalysed by tryptophan synthase alpha chain: JET14_00150; tryptophan synthase beta chain: trpB (JET14_00140).

## Reaction sequence 3
1. Chorismate <=> Prephenate (R01715, EC 5.4.99.5). Catalysed by chorismate mutase: JET14_01450.
2. Prephenate => Phenylpyruvate. Prephenate <=> Phenylpyruvate + H2O + CO2 (R01373, EC 4.2.1.51). Catalysed by prephenate dehydratase: JET14_16530.
3. Phenylpyruvate <=> L-Phenylalanine. L-Phenylalanine + 2-Oxoglutarate <=> Phenylpyruvate + L-Glutamate (R00694, EC 2.6.1.1, 2.6.1.9). Catalysed by aspartate aminotransferase: JET14_05690; histidinol-phosphate aminotransferase: JET14_02500, JET14_12705.

## Further reactions
* Prephenate <=> 3-(4-Hydroxyphenyl)pyruvate. Prephenate + NAD+ <=> 3-(4-Hydroxyphenyl)pyruvate + CO2 + NADH + H+ (R01728, EC 1.3.1.12). Catalysed by cyclohexadieny/prephenate dehydrogenase: JET14_02495.
* 3-(4-Hydroxyphenyl)pyruvate <=> L-Tyrosine. L-Tyrosine + 2-Oxoglutarate <=> 3-(4-Hydroxyphenyl)pyruvate + L-Glutamate (R00734, EC 2.6.1.1, 2.6.1.9). Catalysed by aspartate aminotransferase: JET14_05690; histidinol-phosphate aminotransferase: JET14_02500, JET14_12705.
* L-Arogenate => L-Tyrosine. L-Arogenate + NAD+ <=> L-Tyrosine + CO2 + NADH + H+ (R00732, EC 1.3.1.43). Catalysed by cyclohexadieny/prephenate dehydrogenase: JET14_02495.
* L-Arogenate => L-Phenylalanine. L-Arogenate <=> L-Phenylalanine + H2O + CO2 (R00691, EC 4.2.1.51). Catalysed by prephenate dehydratase: JET14_16530.
* Indoleglycerol phosphate <=> Indole. Indoleglycerol phosphate <=> Indole + D-Glyceraldehyde 3-phosphate (R02340, EC 4.2.1.20). Catalysed by tryptophan synthase alpha chain: JET14_00150; tryptophan synthase beta chain: trpB.
* Indole => L-Tryptophan. L-Serine + Indole <=> L-Tryptophan + H2O (R00674, EC 4.2.1.20). Catalysed by tryptophan synthase alpha chain: JET14_00150; tryptophan synthase beta chain: trpB.

The pathway described above: Phenylalanine, tyrosine and tryptophan biosynthesis - Martelella lutilitoris
KEGG pathway mlut00400
Class: Metabolism > Amino acid metabolism

## Modules complete in this genome
* Shikimate pathway, phosphoenolpyruvate + erythrose-4P => chorismate (M00022)
* Tryptophan biosynthesis, chorismate => tryptophan (M00023)
